Organism: Pinus taeda

Inferred computationally, by protein orthology, from the curated rice pathway; names of forms and residue numbers follow that pathway's proteins.

Steps in order:

1. Methionine adenosyltransferase
Reaction: L-Met + ATP + H2O → AdoMet + Pi + PPi
Takes place in: cytosol
Enzyme or catalyst: S-adenosylmethionine synthetases, methionine adenosyltransferase activity (EC 2.5.1.6)
Where:
  L-Met = L-methionine zwitterion
  AdoMet = S-adenosyl-L-methionine zwitterion
  S-adenosylmethionine synthetases = any of Homologues of S-adenosylmethionine synthetase (LOC_OS05G04510.1), Homologues of S-adenosylmethionine synthetase 2 (LOC_OS07G29440.1)
  Homologues of S-adenosylmethionine synthetase (LOC_OS05G04510.1) = any of PITA_000080838-RA, PITA_000000111-RA, PITA_000060057-RA, PITA_000000114-RA, PITA_000040676-RA, PITA_000034499-RA, PITA_000028013-RA, PITA_000054891-RA, PITA_000000113-RA, PITA_000063326-RA, PITA_000007989-RA, PITA_000007990-RA
  Homologues of S-adenosylmethionine synthetase 2 (LOC_OS07G29440.1) = any of PITA_000034497-RA, PITA_000008358-RA, PITA_000060056-RA, PITA_000020992-RA, PITA_000087673-RA, PITA_000054892-RA
Follows, from another pathway: 5-methyltetrahydropteroyltriglutamate--homocysteine S-methyltransferase
Leads to: step 2

2. 1-aminocyclopropane-1-carboxylate synthase
Reaction: AdoMet → 5'-methylthioadenosine + 1-aminocyclopropane-1-carboxylate
Takes place in: cytosol
Enzyme or catalyst: Homologues of aminocyclopropane carboxylate synthase (LOC_OS04G48850.1), 1-aminocyclopropane-1-carboxylate synthase activity (EC 4.4.1.14)
Where:
  5'-methylthioadenosine = 5'-S-methyl-5'-thioadenosine
  1-aminocyclopropane-1-carboxylate = 1-aminocyclopropanecarboxylic acid
  Homologues of aminocyclopropane carboxylate synthase (LOC_OS04G48850.1) = any of PITA_000095004-RA, PITA_000030011-RA, PITA_000000584-RA, PITA_000000595-RA
Leads to: step 3
Leads on, in another pathway, to: 1-aminocyclopropane-1-carboxylate oxidase

3. Methylthioadenosine nucleosidase
Reaction: 5'-methylthioadenosine + H2O → 5-methylthioribose + Ade
Takes place in: cytosol
Enzyme or catalyst: PITA_000035917-RA, methylthioadenosine nucleosidase activity (EC 3.2.2.16)
Where:
  5-methylthioribose = S-methyl-5-thio-D-ribose
  Ade = adenine
Leads to: step 4

4. 5-methylthioribose kinase
Reaction: ATP + 5-methylthioribose → ADP + 5-methylthioribose-1-phosphate
Takes place in: cytosol
Enzyme or catalyst: Homologues of methylthioribose kinase (LOC_OS04G57410.1), S-methyl-5-thioribose kinase activity (EC 2.7.1.100)
Where:
  5-methylthioribose-1-phosphate = S-methyl-5-thio-alpha-D-ribose 1-phosphate
  Homologues of methylthioribose kinase (LOC_OS04G57410.1) = any of PITA_000006770-RA, PITA_000078908-RA, PITA_000061249-RA
Leads to: step 5

5. 5-methylthioribose-1-phosphate isomerase
Reaction: 5-methylthioribose-1-phosphate → 5-methylthioribulose-1-phosphate
Takes place in: cytosol
Enzyme or catalyst: PITA_000001789-RA, S-methyl-5-thioribose-1-phosphate isomerase activity (EC 5.3.1.23)
Where:
  5-methylthioribulose-1-phosphate = S-methyl-5-thio-D-ribulose 1-phosphate

Participating genes (27): PITA_000000111-RA, PITA_000000113-RA, PITA_000000114-RA, PITA_000000584-RA, PITA_000000595-RA, PITA_000001789-RA, PITA_000006770-RA, PITA_000007989-RA, PITA_000007990-RA, PITA_000008358-RA, PITA_000020992-RA, PITA_000028013-RA, PITA_000030011-RA, PITA_000034497-RA, PITA_000034499-RA, PITA_000035917-RA, PITA_000040676-RA, PITA_000054891-RA, PITA_000054892-RA, PITA_000060056-RA, PITA_000060057-RA, PITA_000061249-RA, PITA_000063326-RA, PITA_000078908-RA, PITA_000080838-RA, PITA_000087673-RA, PITA_000095004-RA

Name of the pathway: Methionine salvage pathway
Plant Reactome R-PTA-1119624; GO: L-methionine salvage (GO:0071267)

Part of: Amino acid metabolism